Glutathione metabolism in Yarrowia lipolytica CLIB122

Class: Sulfur metabolism. Proteins placed by automatic annotation (unreviewed entries).

Member: gamma-glutamyltransferase (EC 2.3.2.2); glutathione gamma-glutamate hydrolase (EC 3.4.19.13). Genes: YALI0_C11363g (Q6CC93)
  an N-terminal (5-L-glutamyl)-[peptide] + an alpha-amino acid = 5-L-glutamyl amino acid + an N-terminal L-alpha-aminoacyl-[peptide] [RHEA:23904]
  an S-substituted glutathione + H2O = an S-substituted L-cysteinylglycine + L-glutamate [RHEA:59468]
  glutathione + H2O = L-cysteinylglycine + L-glutamate [RHEA:28807]
